Phospholipid metabolism in Thermobacillus composti KWC4

Class: Lipid metabolism. Proteins placed by automatic annotation (unreviewed entries).

Member: acyl phosphate:glycerol-3-phosphate acyltransferase (EC 2.3.1.275). Genes: plsY (Theco_1869, L0EEF4), plsY (Theco_3385, L0EGP0)
  an acyl phosphate + sn-glycerol 3-phosphate = a 1-acyl-sn-glycero-3-phosphate + phosphate [RHEA:34075]
Member: phosphate acyltransferase (EC 2.3.1.274). Genes: plsX (Theco_2140, L0EEN9)
  a fatty acyl-[ACP] + phosphate = an acyl phosphate + holo-[ACP] [RHEA:42292]
